AGORA2 Enterococcus faecalis PC1 1: Peptide metabolism
Organism: Enterococcus faecalis PC1 1
18 reactions and 2 genes.

reaction | equation | compartment | EC | gene rule | PMID
Hydrolysis of L-alanyl-L-aspartate | L-alanyl-L-aspartate + H2O <=> L-alanine + L-aspartate | cytosol | 3.4.11.23 | CUI_RS03315 or CUI_RS10750 | -
Hydrolysis of L-alanyl-L-glutamine | L-alanyl-L-glutamine + H2O <=> L-alanine + L-glutamine | cytosol | 3.4.11.23 | CUI_RS03315 or CUI_RS10750 | -
Hydrolysis of L-alanyl-L-glutamate | L-alanyl-L-glutamate + H2O <=> L-alanine + L-glutamate | cytosol | 3.4.11.23 | CUI_RS03315 or CUI_RS10750 | -
Hydrolysis of L-alanylglycine | L-alanylglycine + H2O <=> L-alanine + Glycine | cytosol | 3.4.11.23 | CUI_RS03315 or CUI_RS10750 | -
Hydrolysis of L-alanyl-L-histidine | L-alanyl-L-histidine + H2O <=> L-alanine + L-histidine | cytosol | 3.4.11.23 | CUI_RS03315 or CUI_RS10750 | -
Hydrolysis of L-alanyl-L-leucine | L-alanyl-L-leucine + H2O <=> L-alanine + L-leucine | cytosol | 3.4.11.23 | CUI_RS03315 or CUI_RS10750 | -
Hydrolysis of L-alanyl-L-threonine | L-alanyl-L-threonine + H2O <=> L-alanine + L-threonine | cytosol | 3.4.11.23 | CUI_RS03315 or CUI_RS10750 | -
Hydrolysis of L-methionyl-L-alanine | H2O + L-methionyl-L-alanine <=> L-alanine + L-methionine | cytosol | 3.4.11.23 | CUI_RS03315 or CUI_RS10750 | -
Hydrolysis of Glycyl-L-methionine | Glycyl-L-methionine + H2O <=> Glycine + L-methionine | cytosol | 3.4.11.23 | CUI_RS03315 or CUI_RS10750 | -
Hydrolysis of Glycyl-L-asparagine | Glycyl-L-asparagine + H2O <=> L-asparagine + Glycine | cytosol | 3.4.11.23 | CUI_RS03315 or CUI_RS10750 | -
Hydrolysis of Glycyl-L-aspartate | Glycyl-L-aspartate + H2O <=> L-aspartate + Glycine | cytosol | 3.4.11.23 | CUI_RS03315 or CUI_RS10750 | -
Hydrolysis of Glycyl-L-glutamine | Glycyl-L-glutamine + H2O <=> L-glutamine + Glycine | cytosol | 3.4.11.23 | CUI_RS03315 or CUI_RS10750 | -
Hydrolysis of Glycyl-L-glutamate | Glycyl-L-glutamate + H2O <=> L-glutamate + Glycine | cytosol | 3.4.11.23 | CUI_RS03315 or CUI_RS10750 | -
Hydrolysis of Glycylleucine | Glycylleucine + H2O <=> Glycine + L-leucine | cytosol | 3.4.11.2 | CUI_RS03315 or CUI_RS10750 | -
Hydrolysis of Glycylphenylalanine | Glycylphenylalanine + H2O <=> Glycine + L-phenylalanine | cytosol | 3.4.11.2 | CUI_RS03315 or CUI_RS10750 | -
Hydrolysis of Prolylglycine | Glycylproline + H2O <=> Glycine + L-proline | cytosol | 3.4.13.18 | CUI_RS03315 or CUI_RS10750 | -
Hydrolysis of Glycyl-L-tyrosine | Glycyl-L-tyrosine + H2O <=> Glycine + L-tyrosine | cytosol | 3.4.11.23 | CUI_RS03315 or CUI_RS10750 | -
Gly-Cys aminopeptidase | Gly-Cys + H2O => L-cysteine + Glycine | cytosol | - | CUI_RS03315 or CUI_RS10750 | -